# Lacinutrix venerupis DOK2-8

Carbohydrate-active enzymes of this genome, by CAZy family (locus or protein name [GenBank protein]).
Taxonomy ID: 1486034
Lineage: cellular organisms; Bacteria; Pseudomonadati; FCB group; Bacteroidota/Chlorobiota group; Bacteroidota; Flavobacteriia; Flavobacteriales; Flavobacteriaceae; Lacinutrix
Glycoside Hydrolases (GH) in 19 proteins; GlycosylTransferases (GT) in 60 proteins; Polysaccharide Lyases (PL) in 7 proteins; Carbohydrate Esterases (CE) in 3 proteins; Carbohydrate-Binding Modules (CBM) in 12 proteins

GH3
  BWR22_13895 [APY01349.1]
  BWR22_07890 [APY00237.1]
  BWR22_06455 [APX99964.1]
GH5
  BWR22_04520 [APX99604.1]
GH13
  BWR22_13955 [APY01552.1]
  BWR22_13950 [APY01358.1]
  BWR22_13965 [APY01360.1]
GH16
  BWR22_13905 [APY01350.1]
GH23
  BWR22_05735 [APX99829.1]
GH23+CBM50+CBM50
  BWR22_00885 [APX98918.1]
GH31
  BWR22_11885 [APY00977.1]
  BWR22_13960 [APY01359.1]
GH65
  BWR22_13970 [APY01361.1]
GH73+CBM50
  BWR22_04170 [APX99543.1]
GH113
  BWR22_13765 [APY01324.1]
GH171
  BWR22_11555 [APY01523.1]
GT2
  BWR22_03330 [APX99380.1]
  BWR22_14100 [APY01385.1]
  BWR22_04985 [APX99691.1]
  BWR22_10560 [APY00735.1]
  BWR22_05685 [APX99820.1]
  BWR22_04505 [APX99601.1]
  BWR22_05935 [APX99866.1]
  BWR22_02920 [APX99302.1]
  BWR22_10555 [APY00734.1]
  BWR22_11620 [APY00927.1]
  BWR22_11600 [APY00924.1]
  BWR22_04980 [APX99690.1]
  BWR22_14090 [APY01383.1]
  BWR22_00720 [APX98886.1]
  BWR22_13750 [APY01321.1]
  BWR22_10550 [APY00733.1]
  BWR22_07000 [APY00066.1]
  BWR22_04995 [APX99693.1]
  BWR22_13800 [APY01331.1]
  BWR22_10480 [APY00719.1]
  BWR22_10055 [APY00639.1]
  BWR22_14085 [APY01382.1]
  BWR22_13795 [APY01330.1]
  BWR22_06745 [APY00018.1]
  BWR22_03335 [APX99381.1]
  BWR22_13300 [APY01241.1]
  BWR22_02675 [APX99256.1]
  BWR22_10485 [APY00720.1]
  BWR22_11135 [APY01520.1]
  BWR22_05005 [APX99695.1]
  BWR22_04500 (fragment) [APX99600.1]
GT4
  BWR22_00775 [APX98897.1]
  BWR22_10490 [APY00721.1]
  BWR22_10470 [APY00717.1]
  BWR22_07895 [APY00238.1]
  BWR22_00780 [APX98898.1]
  BWR22_00760 [APX98894.1]
  BWR22_10475 [APY00718.1]
  BWR22_04965 [APX99687.1]
  BWR22_10505 [APY00724.1]
  BWR22_10460 [APY00716.1]
GT5
  BWR22_01750 (fragment) [APX99083.1]
  BWR22_11870 [APY00974.1]
GT9
  BWR22_05010 [APX99696.1]
  BWR22_00685 [APX98879.1]
GT19
  BWR22_13455 [APY01269.1]
GT28
  BWR22_13370 [APY01253.1]
GT30
  BWR22_13070 [APY01200.1]
GT51
  BWR22_01175 [APX98973.1]
  BWR22_00315 [APX98810.1]
  BWR22_00415 [APX98829.1]
  BWR22_01485 [APX99034.1]
GT119
  BWR22_12830 [APY01155.1]
  BWR22_13375 [APY01254.1]
GT121
  BWR22_00800 [APX98902.1]
GTnc
  BWR22_05855 [APX99850.1]
  BWR22_10565 [APY00736.1]
  BWR22_08650 [APY00383.1]
  BWR22_03700 [APX99451.1]
  BWR22_04525 [APX99605.1]
PL6
  BWR22_11855 [APY00971.1]
PL7
  BWR22_11800 [APY00961.1]
  BWR22_11850 [APY00970.1]
  BWR22_11865 [APY00973.1]
  BWR22_11835 [APY00967.1]
PL17
  BWR22_11825 [APY01526.1]
PLnc
  BWR22_00765 [APX98895.1]
CE4
  BWR22_02980 [APX99314.1]
CE11
  BWR22_07990 [APY00256.1]
CE14
  BWR22_09370 [APY00518.1]
CBM48+GH13
  BWR22_11880 [APY00976.1]
CBM50
  BWR22_01675 [APX99069.1]
  BWR22_07275 [APY00118.1]
CBM50+CBM50
  BWR22_07245 [APY00112.1]
  BWR22_07250 [APY00113.1]
CBM50+CBM50+CBM50
  BWR22_06105 [APY01480.1]
CBM98+CBM48+GH13
  BWR22_14005 [APY01367.1]
CBM102+CBM102
  BWR22_06445 [APX99962.1]
CBM103+GH16
  BWR22_06450 [APX99963.1]